Gut microbiome atlas model msp_0118: Amino sugar and nucleotide sugar metabolism
Organism: unclassified Bacteroides (metagenomic species pangenome msp_0118)
20 reactions.
The model file names no subsystems; reactions are grouped by the subsystem or pathway that their identifiers have in BiGG, VMH, KEGG or MetaCyc, so a group may be only a fragment of its pathway.

- H2O + Chitobiose => 2 N-Acetyl-D-glucosamine in the cytosol. Hexosaminidase (EC 3.2.1.52), no gene assigned.
- ATP + N-Acetyl-D-glucosamine => ADP + N-Acetyl-D-glucosamine 6-phosphate in the cytosol. ATP:N-acetyl-D-glucosamine 6-phosphotransferase (EC 2.7.1.59), no gene assigned.
- H2O + N-Acetyl-D-glucosamine 6-phosphate => Acetate + D-Glucosamine phosphate in the cytosol. N-Acetyl-D-glucosamine-6-phosphate amidohydrolase (EC 3.5.1.25), no gene assigned.
- H2O + D-Glucosamine phosphate <=> NH3 + D-fructose-6-phosphate in the cytosol. D-Glucosamine-6-phosphate ketol-isomerase(deaminating) (EC 3.5.99.6), no gene assigned.
- D-Glucosamine1-phosphate <=> D-Glucosamine phosphate in the cytosol. D-Glucosamine 1-phosphate 1,6-phosphomutase (EC 5.4.2.10, 5.4.2.2), no gene assigned.
- N-Acetyl-D-glucosamine 6-phosphate <=> N-Acetylmannosamine 6-phosphate in the cytosol. N-Acetyl-D-glucosamine 6-phosphate 2-epimerase (EC 5.1.3.9), no gene assigned.
- N-Acetyl-D-glucosamine <=> N-Acetyl-D-mannosamine in the cytosol. N-Acyl-D-glucosamine 2-epimerase (EC 5.1.3.8), no gene assigned.
- Neu5Ac <=> Pyruvate + N-Acetyl-D-mannosamine in the cytosol. N-Acetylneuraminate pyruvate-lyase (EC 4.1.3.3), no gene assigned.
- ATP + GLUM => ADP + D-Glucosamine phosphate in the cytosol. ATP:D-glucosamine phosphotransferase (EC 2.7.1.1, 2.7.1.8), no gene assigned.
- CDP-glucose => H2O + CDP-4-dehydro-6-deoxy-D-glucose in the cytosol. CDPglucose 4,6-hydro-lyase (EC 4.2.1.45), no gene assigned.
- Acetyl-CoA + D-Glucosamine1-phosphate => CoA + H+ + N-Acetyl-D-glucosamine1-phosphate in the cytosol. Acetyl-CoA:D-glucosamine-1-phosphate N-acetyltransferase (EC 2.3.1.157, 2.3.1.4), no gene assigned.
- UTP + N-Acetyl-D-glucosamine1-phosphate <=> PPi + UDP-N-acetylglucosamine in the cytosol. UTP:N-acetyl-alpha-D-glucosamine-1-phosphate uridylyltransferase (EC 2.7.7.23), no gene assigned.
- UDP-N-acetylglucosamine <=> UDP-N-acetyl-D-mannosamine in the cytosol. UDP-N-acetyl-D-glucosamine 2-epimerase (EC 5.1.3.14), no gene assigned.
- H2O + UDP-N-acetyl-D-mannosamine => UDP + N-Acetyl-D-mannosamine in the cytosol. rxn01953 (EC 3.1.4.-, 5.1.3.14), no gene assigned.
- UDP-N-acetylglucosamine + Phosphoenolpyruvate <=> Phosphate + H+ + UDP-N-acetylglucosamine enolpyruvate in the cytosol. Phosphoenolpyruvate:UDP-N-acetyl-D-glucosamine (EC 2.5.1.7), no gene assigned.
- NADH + H+ + UDP-N-acetylglucosamine enolpyruvate => NAD + UDP-MurNAc in the cytosol. UDP-N-acetylmuramate:NADP+ oxidoreductase (EC 1.1.1.158), no gene assigned.
- NADPH + H+ + UDP-N-acetylglucosamine enolpyruvate => NADP + UDP-MurNAc in the cytosol. UDP-N-acetylmuramate:NADP+ oxidoreductase (EC 1.1.1.158), no gene assigned.
- 2-Oxoglutarate + UDP-L-Ara4N => L-Glutamate + UDP-L-Ara4O in the cytosol. rxn07474 (EC 2.6.1.-), no gene assigned.
- Undecaprenylphosphate + UDP-L-Ara4FN <=> UDP + Undecaprenyl phosphate alpha-L-Ara4FN in the cytosol. rxn07476 (EC 2.7.8.-), no gene assigned.
- H2O + MurNAc 6-phosphate => D-Lactate + N-Acetyl-D-glucosamine 6-phosphate in the cytosol. N-acetylmuramate 6-phosphate hydrolase (EC 4.2.1.126), no gene assigned.